Organism: Citrus sinensis
Source: SweetorangeCyc enzyme list, placed on PMN pathways by enzyme name (computationally predicted pathway/genome database)

Steps:
1. pyruvate + L-glutamate <=> L-alanine + 2-oxoglutarate (EC 2.6.1.2)
   no enzyme is linked to this step in the database
   follows step 3
2. L-alanine => L-alanine [out]
   no enzyme is linked to this step in the database
3. 2-oxoglutarate + L-alanine <=> L-glutamate + pyruvate (EC 2.6.1.2)
   no enzyme is linked to this step in the database
   follows step 1
4. pyruvate + phosphate + ATP <=> H+ + phosphoenolpyruvate + AMP + diphosphate (EC 2.7.9.1)
   enzyme: pyruvate phosphate dikinase, encoded by ORANGE1.1G039683M.G
5. phosphoenolpyruvate => phosphoenolpyruvate [out]
   no enzyme is linked to this step in the database
6. phosphoenolpyruvate + hydrogen carbonate => phosphate + oxaloacetate (EC 4.1.1.31)
   enzyme: phosphoenolpyruvate carboxylase, encoded by ORANGE1.1G002089M.G, ORANGE1.1G002112M.G, ORANGE1.1G001537M.G
   follows step 4
7. oxaloacetate + L-glutamate <=> L-aspartate + 2-oxoglutarate (EC 2.6.1.1)
   enzyme: aspartate transaminase, encoded by ORANGE1.1G012238M.G, ORANGE1.1G012095M.G, ORANGE1.1G047180M.G, ORANGE1.1G013839M.G, ORANGE1.1G023599M.G, ORANGE1.1G042911M.G, ORANGE1.1G018820M.G, ORANGE1.1G015435M.G
   follows step 9
8. L-aspartate => L-aspartate [out]
   no enzyme is linked to this step in the database
9. L-aspartate + 2-oxoglutarate <=> L-glutamate + oxaloacetate (EC 2.6.1.1)
   no enzyme is linked to this step in the database
   follows step 7
10. H+ + NADPH + oxaloacetate <=> (S)-malate + NADP+ (EC 1.1.1.82)
   enzyme: malate dehydrogenase (NADP), encoded by ORANGE1.1G007112M.G, ORANGE1.1G013466M.G, ORANGE1.1G007703M.G, ORANGE1.1G006454M.G
   follows step 6
11. (S)-malate => (S)-malate [out]
   no enzyme is linked to this step in the database
12. (S)-malate + NADP+ => pyruvate + CO2 + NADPH (EC 1.1.1.40)
   enzyme: malate dehydrogenase, encoded by ORANGE1.1G016424M.G, ORANGE1.1G018265M.G, ORANGE1.1G017740M.G, ORANGE1.1G007112M.G, ORANGE1.1G018314M.G, ORANGE1.1G015131M.G, ORANGE1.1G022546M.G, ORANGE1.1G013466M.G, ORANGE1.1G007703M.G, ORANGE1.1G006454M.G, ORANGE1.1G020022M.G
   follows step 10
13. oxaloacetate + ATP <=> CO2 + phosphoenolpyruvate + ADP (EC 4.1.1.49)
   enzyme: phosphoenolpyruvate carboxykinase (ATP), encoded by ORANGE1.1G006486M.G, ORANGE1.1G005865M.G
   follows step 9, 6
14. CO2 + H2O <=> hydrogen carbonate + H+ (EC 4.2.1.1)
   enzyme: carbonic anhydrase, encoded by ORANGE1.1G025618M.G, ORANGE1.1G023589M.G, ORANGE1.1G020134M.G, ORANGE1.1G038655M.G, ORANGE1.1G046862M.G, ORANGE1.1G039445M.G, ORANGE1.1G021901M.G, ORANGE1.1G044649M.G, ORANGE1.1G045791M.G, ORANGE1.1G019915M.G
   follows step 12

Genes (35): ORANGE1.1G039683M.G, ORANGE1.1G002089M.G, ORANGE1.1G002112M.G, ORANGE1.1G001537M.G, ORANGE1.1G012238M.G, ORANGE1.1G012095M.G, ORANGE1.1G047180M.G, ORANGE1.1G013839M.G, ORANGE1.1G023599M.G, ORANGE1.1G042911M.G, ORANGE1.1G018820M.G, ORANGE1.1G015435M.G, ORANGE1.1G007112M.G, ORANGE1.1G013466M.G, ORANGE1.1G007703M.G, ORANGE1.1G006454M.G, ORANGE1.1G016424M.G, ORANGE1.1G018265M.G, ORANGE1.1G017740M.G, ORANGE1.1G018314M.G, ORANGE1.1G015131M.G, ORANGE1.1G022546M.G, ORANGE1.1G020022M.G, ORANGE1.1G006486M.G, ORANGE1.1G005865M.G, ORANGE1.1G025618M.G, ORANGE1.1G023589M.G, ORANGE1.1G020134M.G, ORANGE1.1G038655M.G, ORANGE1.1G046862M.G, ORANGE1.1G039445M.G, ORANGE1.1G021901M.G, ORANGE1.1G044649M.G, ORANGE1.1G045791M.G, ORANGE1.1G019915M.G

Pathway name: C4 photosynthetic carbon assimilation cycle, PEPCK type

Identifier: PWY-7117
Synonyms: C4 photosynthesis, PEPCK type
Pathway class: Photosynthesis
Expected taxonomic range: Magnoliopsida; Poaceae
Expected taxonomic range: Poaceae
References: PMID 17337522, 8215437, 20188622

Summary (from the reference record of this pathway):
RUBISCO (ribulose bisphosphate carboxylase/oxygenase) has both carboxylase (photosynthetic CO2 fixation) and oxygenase (photorespiration) activities. The carboxylase activity requires high CO2/O2 ratio to fix CO2, whereas the oxygenase activity acts at a decreased CO2/O2 ratio. At the time when RUBISCO first evolved, atmospheric CO2 concentration was very high and favored its carboxylase activity. However, later in evolution, atmospheric O2 began to rise and RUBISCO's oxygenase activity increased while carboxylase activity decreased. At current CO2 levels, photorespiration can reduce photosynthesis by more than 40%. C4 plants have evolved to respond to lowered CO2 level. The C4 photosynthetic carbon assimilation cycle depends on a specific Kranz anatomy to transport CO2 from the mesophyll cells to bundle sheath cells via C4 acids. Once inside the bundle sheath cells, CO2 is released from the C4 acids and thus generates a much higher concentration of CO2 to achieve a suppression of photorespiration and maximization of photosynthesis. There are at least three variations of the C4 photosynthetic carbon assimilation cycle in plants, namely the NADP-ME, NAD-ME, or PEPCK type. The major difference between the NADP- and NAD-ME types is the cosubstrate (NADP v.s. NAD) used by the malic enzyme that releases CO2 from malate. The PEPCK type employs a phosphoenolpyruvate carboxykinase to release CO2 from the C4 acid oxaloacetate (OAA). Depicted here is the PEPCK (phosphoenolpyruvate carboxykinase) variant. Note that the pathway spans two cell types, mesophyll and bundle sheath. The initial CO2 fixation occurs in the mesophyll cells in the form of OAA which is subsequently converted to aspartate. Aspartate enters the bundle sheath cells and is converted to back to OAA. Inside the bundle sheathe cells CO2 is released from OAA by PEPCK. Pyruvate reenters the mesophyll cells and replenishes phosphoenolpyruvate. While not all OAAs initially formed in the mesophyll cells following carbon fixation are converted to aspartate. Some are converted to malate. Malate enters the bundle sheath cells and releases CO2 by a malic enzyme, similar to the NAD-ME C4 pathway. The major reason for a NAD-ME portion of C4 pathway in the PEPCK type is to provide NADH in the bundle sheath cells [PMID 20188622]. NADH can be used for the production of ATP that is required to drive the PEPCK reaction.
